A KEGG organism pathway
Organism: Variovorax xiamenensis (Prokaryotes > Bacteria > Betaproteobacteria > Variovorax)
Genes are placed on KEGG's reference pathway by orthology. The organism may not use every step.
Only part of this genome's gene assignments is listed here.

Interactions and regulation (reference wiring, genes placed by orthology)
* Key: -> activation, -| inhibition, => induced expression, =| repressed expression, --- binding, -+- dissociation, ..> indirect effect, -/- lost interaction, ... state change.
* bla -| beta-Lactam antibiotics
* beta-Lactam antibiotics -| mrdA; SFB74_30390 [acrB]

Genes
* mrdA (SFB74_02075): penicillin-binding protein 2 [K05515; EC 3.4.16.4]
* bla (SFB74_19615): beta-lactamase class A [K17836; EC 3.5.2.6]
* SFB74_30390: efflux RND transporter permease subunit [K18138]

This pathway is beta-Lactam resistance - Variovorax xiamenensis.
KEGG pathway vaw01501
Class: Human Diseases > Drug resistance: antimicrobial
